Amino acids and related molecules in Bacillus shackletonii LMG 18435
Subsystem of EMBL GEMs Bacillus shackletonii LMG 18435, a genome-scale metabolic model of Bacillus shackletonii LMG 18435. It holds 26 reactions and 24 genes.
The model file names no subsystems; reactions are grouped by the subsystem or pathway that their identifiers have in BiGG, VMH, KEGG or MetaCyc, so a group may be only a fragment of its pathway.

reaction | equation | compartment | EC | gene rule | PMID
Tetrahydrodipicolinate acetyltransferase | Acetyl-CoA + H2O + 2,3,4,5-Tetrahydrodipicolinate → CoA + N Acetyl L 2 amino 6 oxopimelate | cytosol | 2.3.1.-, 2.3.1.89 | WP_055740596.1 | -
Acetyl L L diaminopimelate aminotransferase | L-Glutamate + N Acetyl L 2 amino 6 oxopimelate → 2-Oxoglutarate + N6 Acetyl LL 2 6 diaminopimelate | cytosol | - | WP_055740608.1 | -
N6 acetyl LL 2 6 diaminoheptanedioate amidohydrolase | H2O + N6 Acetyl LL 2 6 diaminopimelate ⇌ LL-2,6-Diaminoheptanedioate + Acetate | cytosol | - | WP_055740595.1 | -
Ornithine transaminase | 2-Oxoglutarate + L Ornithine → L-Glutamate + L-Glutamate 5-semialdehyde | cytosol | 2.6.1.13 | WP_055738942.1 | -
Histidinol phosphate transaminase | L-Glutamate + 3-(Imidazol-4-yl)-2-oxopropyl phosphate → 2-Oxoglutarate + H+ + L-Histidinol phosphate | cytosol | 2.6.1.9 | WP_055738200.1 or WP_055739617.1 | -
Ornithine transacetylase | N2-Acetyl-L-ornithine + L-Glutamate ⇌ N-Acetyl-L-glutamate + L Ornithine | cytosol | 2.3.1.35 | WP_083489353.1 | -
Ornithine carbamoyltransferase | Carbamoyl phosphate + L Ornithine ⇌ L-Citrulline + H+ + Phosphate | cytosol | 2.1.3.3 | WP_055740223.1 | -
Arginase | L-Arginine + H2O → Urea + L Ornithine | cytosol | 3.5.3.1 | WP_055737849.1 | -
D alanyl aminopeptidase | D-Alanyl-D-alanine + H2O → 2 D-Alanine | extracellular space | 3.4.13.22 | WP_055738253.1 | -
Dihydroxy acid dehydratase  2 3 dihydroxy 3 methylpentanoate | (R)-2,3-Dihydroxy-3-methylpentanoate → H2O + R 2 Oxo 3 methylpentanoate | cytosol | - | WP_055741960.1 | -
Isoleucine dehydrogenase | H2O + L-Isoleucine + NAD+ ⇌ H+ + NADH + Ammonium + R 2 Oxo 3 methylpentanoate | cytosol | 1.4.1.20, 1.4.1.9 | WP_055739333.1 | -
2 3 diketo 5 methylthiopentyl 1 phosphate enolase | 2,3-diketo-5-methylthio-1-phosphopentane ⇌ H+ + 2 hydroxy 3 keto 5 methylthiopentenyl 1 phosphate | cytosol | 3.1.3.77, 5.3.2.5 | WP_055740626.1 | -
2 hydroxy 3 keto 5 methylthiopentenyl 1 phosphate phophatase | H2O + 2 hydroxy 3 keto 5 methylthiopentenyl 1 phosphate → H+ + Phosphate + 1 2 dihydroxy 3 keto 5 methylthiopentene | cytosol | - | WP_055740625.1 | -
3 hydroxyisobutyrate dehydrogenase | NAD+ + 3-Hydroxy-2-methylpropanoate → H+ + NADH + 2R 2 Methyl 3 oxopropanoate | cytosol | - | - | -
Imidazoleglycerol phosphate dehydratase | D-erythro-1-(Imidazol-4-yl)glycerol 3-phosphate + H+ → H2O + 3-(Imidazol-4-yl)-2-oxopropyl phosphate | cytosol | 4.2.1.19 | WP_055739616.1 | -
Imidazolonepropionase | H2O + 4-Imidazolone-5-propanoate → N-Formimidoyl-L-glutamate | cytosol | 3.5.2, 3.5.2.7 | WP_055737917.1 | -
Formimidoylglutamase | H2O + N-Formimidoyl-L-glutamate → L-Glutamate + Formamide | cytosol | 3.5.3.8 | WP_055737918.1 | -
Methylmalonate semialdehyde dehydrogenase  acylating | CoA + NAD+ + S Methylmalonate semialdehyde → CO2 + NADH + Propanoyl-CoA | cytosol | - | WP_055738216.1 | -
Phosphoribosyl AMP cyclohydrolase | H+ + H2O + 1-(5-Phosphoribosyl)-AMP → 1-(5-Phosphoribosyl)-5-[(5-phosphoribosylamino)methylideneamino]imidazole-4-carboxamide | cytosol | 3.5.4.19 | WP_055739620.1 | -
O succinylhomoserine lyase  methanethiol | O-Succinyl-L-homoserine + Methanethiol → H+ + L-Methionine + Succinate | cytosol | 4.2.99.9 | WP_055738122.1 | -
L methionine R oxide  H2O2 | Hydrogen peroxide + L-Methionine → H2O + L methionine R oxide | cytosol | - | WP_055739510.1 | -
L methionine R oxide reductase  trdrd | Reduced thioredoxin + L methionine R oxide → H2O + L-Methionine + Oxidized thioredoxin | cytosol | - | WP_055739510.1 | -
L methionine S oxide reductase  H2O2 | Hydrogen peroxide + L-Methionine → H2O + L Methionine S oxide | cytosol | - | WP_055739509.1 | -
L methionine S oxide reductase  trdrd | Reduced thioredoxin + L Methionine S oxide → H2O + L-Methionine + Oxidized thioredoxin | cytosol | 1.8.4.13, 1.8.4.14 | WP_055739509.1 | -
Tryptophanase  L cysteine | L-Cysteine + H2O → H+ + Hydrogen sulfide + Ammonium + Pyruvate | cytosol | 4.4.1.1, 4.4.1.28, 4.4.1.8 | WP_055742251.1 | -
2 keto 4 methylthiobutyrate transamination | L-Aspartate + 2-keto-4-methylthiobutyrate → L-Methionine + Oxaloacetate | cytosol | - | WP_055740627.1 | -

Genes: WP_055740595.1, WP_055740596.1, WP_055740608.1, WP_055737849.1, WP_055738253.1, WP_055741960.1, WP_055740626.1, WP_055737918.1, WP_055740625.1, WP_055738200.1, WP_055739617.1, WP_055739616.1, WP_055739333.1, WP_055737917.1, WP_055739510.1, WP_055739509.1, WP_055738216.1, WP_055740223.1, WP_055738942.1, WP_083489353.1, WP_055739620.1, WP_055738122.1, WP_055742251.1, WP_055740627.1